formate oxidation to CO2

Organism: Zea mays CML52
Source: MaizeGDB_E2P2_CML52 E2P2 pathway table (computationally predicted pathway/genome database)

Steps:
1. formate + NAD+ => CO2 + NADH (EC 1.17.1.9; 1.2.1.2-RXN)
   enzyme: formate dehydrogenase, encoded by Zm00019ab369530, Zm00019ab372500, Zm00019ab393510

Genes (3): Zm00019ab369530, Zm00019ab372500, Zm00019ab393510

Identifier: PWY-1881
Pathway class: C1 Compound Utilization and Assimilation; Chemoautotrophic Energy Metabolism
Evidence in the reference record: computational
